Organism: Bradyrhizobium rifense. Proteins placed by automatic annotation (unreviewed entries).

Member: trehalose-phosphatase (EC 3.1.3.12). Genes: otsB (FXB40_40515, A0A5D3K5G6)
  alpha,alpha-trehalose 6-phosphate + H2O = alpha,alpha-trehalose + phosphate [RHEA:23420]
Other members. Genes: treZ (FXB40_14300, A0A5D3KJG0)

Pathway: trehalose biosynthesis (glycan biosynthesis) in Bradyrhizobium rifense.
